Histidine biosynthesis in Kocuria rhizophila DC2201

Genome GCF_000010285.1 (Actinomycetota); 9 of 11 orthologous groups present.

- PrsA, Phosphoribosylpyrophosphate synthetase (COG0462; EC 2.7.6.1): KRH_RS08480 (WP_012398792.1, 326 aa)
- HisG, ATP phosphoribosyltransferase (COG0040; EC 2.4.2.17): KRH_RS05745 (WP_012398242.1, 281 aa)
- HisI2, Phosphoribosyl-ATP pyrophosphohydrolase (COG0140; EC 3.6.1.31): KRH_RS05740 (WP_012398241.1, 87 aa)
- HisI1, Phosphoribosyl-AMP cyclohydrolase (COG0139; EC 3.5.4.19): KRH_RS05755 (WP_012398244.1, 126 aa)
- HisA, Phosphoribosylformimino-5-aminoimidazole carboxamide ribonucleotide (ProFAR) isomerase (COG0106; EC 5.3.1.16): KRH_RS07730 (WP_012398638.1, 249 aa)
- HisF, Imidazole glycerol-phosphate, synthase subunit (COG0107; EC 4.3.2.10): KRH_RS05750 (WP_012398243.1, 254 aa)
- HisH, Imidazole glycerol-phosphate synthase, glutamine amidotransferase subunit (COG0118; EC 4.3.2.10): KRH_RS07735 (WP_012398640.1, 244 aa)
- HisB2, Imidazole glycerol-phosphate dehydratase (COG0131; EC 4.2.1.19): KRH_RS07740 (WP_012398641.1, 215 aa)
- HisD, Histidinol dehydrogenase (COG0141; EC 1.1.1.23): KRH_RS07215 (WP_012398538.1, 507 aa)
Not found in this genome: HisB1/GmhB (COG0241), HIS2 (COG1387)
